Pathway: Thiamine metabolism - Streptococcus vestibularis
KEGG pathway svb00730
Organism: Streptococcus vestibularis (Prokaryotes > Bacteria > Bacilli > Streptococcus)
The steps and any description are KEGG's general ones. This genome's genes are matched to them by orthology.
Class: Metabolism > Metabolism of cofactors and vitamins

Reactions:
- Adenylyl-[sulfur-carrier protein] => Thiocarboxy-[sulfur-carrier protein]. [Enzyme]-S-sulfanylcysteine + Adenylyl-[sulfur-carrier protein] + Reduced acceptor <=> AMP + Thiocarboxy-[sulfur-carrier protein] + [Enzyme]-cysteine + Acceptor (R07461, EC 2.8.1.4). Catalysed by tRNA uracil 4-sulfurtransferase: thiI (NCTC12167_00456).
- Thiamin monophosphate => Thiamine. Thiamin monophosphate + H2O <=> Thiamine + Orthophosphate (R02135, EC 3.1.3.100). Catalysed by ribosome biogenesis GTPase / thiamine phosphate phosphatase: rsgA (NCTC12167_01730).
- Thiamine => Thiamin diphosphate. ATP + Thiamine <=> AMP + Thiamin diphosphate (R00619, EC 2.7.6.2). Catalysed by thiamine pyrophosphokinase: thiN (NCTC12167_01728).
- Thiamin diphosphate => Thiamin monophosphate. Thiamin diphosphate + H2O <=> Thiamin monophosphate + Orthophosphate (R00615, EC 3.6.1.-). Catalysed by ribosome biogenesis GTPase / thiamine phosphate phosphatase: rsgA.
- Thiamin diphosphate => Thiamin triphosphate. Thiamin diphosphate + ADP <=> Thiamin triphosphate + AMP (R11319, EC 2.7.4.3). Catalysed by adenylate kinase: adk (NCTC12167_01846).
- [Enzyme]-cysteine + L-Cysteine => [Enzyme]-S-sulfanylcysteine. [Enzyme]-cysteine + L-Cysteine <=> [Enzyme]-S-sulfanylcysteine + L-Alanine (R07460, EC 2.8.1.7). Catalysed by cysteine desulfurase: iscS_1 (NCTC12167_00455), iscS_2 (NCTC12167_01402).
